Chorismate biosynthesis in Companilactobacillus alimentarius DSM 20249

Class: Metabolic intermediate biosynthesis. Proteins placed by automatic annotation (unreviewed entries).

Sub-pathway: chorismate from D-erythrose 4-phosphate and phosphoenolpyruvate
Step 4 of 7: shikimate dehydrogenase (NADP(+)) (EC 1.1.1.25); quinate/shikimate dehydrogenase [NAD(P)(+)] (EC 1.1.1.282); quinate/shikimate dehydrogenase (NAD(+)) (EC 1.1.1.24). Genes: aroE (LA20249_07595, A0A2K9HK03)
  shikimate + NADP(+) = 3-dehydroshikimate + NADPH + H(+) [RHEA:17737]
  shikimate + NAD(+) = 3-dehydroshikimate + NADH + H(+) [RHEA:17741]
  L-quinate + NAD(+) = 3-dehydroquinate + NADH + H(+) [RHEA:22364]
Step 4 of 7: shikimate dehydrogenase (NADP(+)) (EC 1.1.1.25); quinate/shikimate dehydrogenase [NAD(P)(+)] (EC 1.1.1.282); quinate/shikimate dehydrogenase (NAD(+)) (EC 1.1.1.24). Genes: aroE (LA20249_07590, A0A2K9HJV3)
  shikimate + NADP(+) = 3-dehydroshikimate + NADPH + H(+) [RHEA:17737]
  L-quinate + NAD(+) = 3-dehydroquinate + NADH + H(+) [RHEA:22364]
  shikimate + NAD(+) = 3-dehydroshikimate + NADH + H(+) [RHEA:17741]
Step 6 of 7: 3-phosphoshikimate 1-carboxyvinyltransferase (EC 2.5.1.19). Genes: aroA (LA20249_01955, A0A2K9HF88)
  3-phosphoshikimate + phosphoenolpyruvate = 5-O-(1-carboxyvinyl)-3-phosphoshikimate + phosphate [RHEA:21256]
